Organism: Rhodocyclaceae bacterium Thauera-like, genome GCA_002863805.1 (Betaproteobacteria); 14 of 15 orthologous groups of one pathway present.

- NuoB, NADH:ubiquinone oxidoreductase 20 kD subunit (chain B) or related Fe-S oxidoreductase (COG0377; EC 7.1.1.2): B4966_04740 (AUL99553.1, 158 aa)
- NuoD, NADH:ubiquinone oxidoreductase 49 kD subunit (chain D) (COG0649; EC 7.1.1.2): B4966_04750 (AUL99555.1, 417 aa)
- NuoK, NADH:ubiquinone oxidoreductase subunit 11 or 4L (chain K) (COG0713; EC 7.1.1.2): B4966_04785 (AUL99561.1, 101 aa)
- NuoA, NADH:ubiquinone oxidoreductase subunit 3 (chain A) (COG0838; EC 7.1.1.2): B4966_04735 (AUL99552.1, 124 aa)
- NuoJ, NADH:ubiquinone oxidoreductase subunit 6 (chain J) (COG0839; EC 7.1.1.2): B4966_04780 (AUL99560.1, 200 aa)
- NuoC, NADH:ubiquinone oxidoreductase 27 kD subunit (chain C) (COG0852; EC 7.1.1.2): B4966_04745 (AUL99554.1, 201 aa)
- NuoH, NADH:ubiquinone oxidoreductase subunit 1 (chain H) (COG1005; EC 7.1.1.2): B4966_04770 (AUL99558.1, 349 aa)
- NuoN, NADH:ubiquinone oxidoreductase subunit 2 (chain N) (COG1007; EC 7.1.1.2): B4966_04800 (AUL99564.1, 488 aa)
- NuoM, NADH:ubiquinone oxidoreductase subunit 4 (chain M) (COG1008; EC 7.1.1.2): B4966_04795 (AUL99563.1, 493 aa)
- NuoL, Membrane H+-translocase/NADH:ubiquinone oxidoreductase subunit 5 (chain L)/Multisubunit Na+/H+ antiporter, MnhA subunit (COG1009; EC 7.1.1.2): B4966_01110 (AUL98925.1, 526 aa), B4966_04790 (AUL99562.1, 668 aa), B4966_05060 (AUL99607.1, 907 aa), B4966_13310 (AUM01019.1, 954 aa)
- NuoG, NADH dehydrogenase/NADH:ubiquinone oxidoreductase 75 kD subunit (chain G) (COG1034; EC 7.1.1.2): B4966_04765 (AUL99557.1, 779 aa), B4966_04830 (AUL99570.1, 234 aa)
- NuoI, Formate hydrogenlyase subunit 6/NADH:ubiquinone oxidoreductase 23 kD subunit (chain I) (COG1143; EC 7.1.1.2): B4966_04635 (AUL99537.1, 370 aa), B4966_04775 (AUL99559.1, 161 aa), B4966_06705 (AUL99879.1, 96 aa), B4966_13700 (AUM01088.1, 291 aa), B4966_13715 (AUM01623.1, 168 aa)
- NuoF, NADH:ubiquinone oxidoreductase, NADH-binding 51 kD subunit (chain F) (COG1894; EC 7.1.1.2): B4966_04760 (AUM01449.1, 434 aa), B4966_04825 (AUL99569.1, 601 aa)
- NuoE, NADH:ubiquinone oxidoreductase 24 kD subunit (chain E) (COG1905; EC 7.1.1.2): B4966_04755 (AUL99556.1, 159 aa), B4966_04825 (AUL99569.1, 601 aa)
Not found in this genome: NDUFA12 (COG3761)

Pathway or system: NADH dehydrogenase.
